Organism: Bordetella trematum. Proteins placed by automatic annotation (unreviewed entries).

Sub-pathway: malonyl-CoA from acetyl-CoA
Step 1 of 1: biotin carboxylase (EC 6.3.4.14). Genes: accC_2 (SAMEA3906487_01058, A0A157MK20), accC_1 (SAMEA3906487_00726, A0A157SAZ6)
  N(6)-biotinyl-L-lysyl-[protein] + hydrogencarbonate + ATP = N(6)-carboxybiotinyl-L-lysyl-[protein] + ADP + phosphate + H(+) [RHEA:13501]
Step 1 of 1: acetyl-CoA carboxytransferase (EC 2.1.3.15). Genes: accD (SAMEA3906487_02552, A0A157N3J1), accA (SAMEA3906487_00056, A0A157S6J1)
  N(6)-carboxybiotinyl-L-lysyl-[protein] + acetyl-CoA = N(6)-biotinyl-L-lysyl-[protein] + malonyl-CoA [RHEA:54728]

Pathway: malonyl-CoA biosynthesis (lipid metabolism) in Bordetella trematum.
